One subsystem of EMBL GEMs Psychrobacter arcticus 273 4, a genome-scale metabolic model of Psychrobacter arcticus 273 4: 9 reactions and 8 genes.
The model file names no subsystems; reactions are grouped by the subsystem or pathway that their identifiers have in BiGG, VMH, KEGG or MetaCyc, so a group may be only a fragment of its pathway.

1. Alanine racemase, EC 5.1.1.1
   L-Alanine <=> D-Alanine  (cytosol)
   Genes: WP_011280233.1

2. D-Amino acid dehydrogenase, EC 1.4.99.1
   D-Alanine + Flavin adenine dinucleotide oxidized + H2O => Flavin adenine dinucleotide reduced + Ammonium + Pyruvate  (cytosol)
   Genes: WP_011279470.1

3. L-alanine transaminase, EC 2.6.1.2
   2-Oxoglutarate + L-Alanine <=> L-Glutamate + Pyruvate  (cytosol)
   Genes: WP_011280003.1

4. Aspartate transaminase, EC 2.6.1.1
   2-Oxoglutarate + L-Aspartate <=> L-Glutamate + Oxaloacetate  (cytosol)
   Genes: WP_011280003.1

5. E L-alanine-alpha-keto acid aminotransferase, EC 2.6.1.12
   L-Alanine + Oxaloacetate <=> L-Aspartate + Pyruvate  (cytosol)
   Genes: WP_011279489.1

6. Asparagine synthase (glutamine-hydrolysing), EC 6.3.5.4
   L-Aspartate + ATP + L-Glutamine + H2O => AMP + L-Asparagine + L-Glutamate + H+ + Diphosphate  (cytosol)
   Genes: WP_011279954.1

7. L-asparaginase, EC 3.5.1.38
   L-Asparagine + H2O => L-Aspartate + Ammonium  (cytosol)
   Genes: WP_011280676.1

8. L-aspartate oxidase, EC 1.4.3.2
   L-Aspartate + H2O + O2 => Hydrogen peroxide + Ammonium + Oxaloacetate  (cytosol)
   Genes: WP_011279919.1

9. Aspartate semialdehyde dehydrogenase  irreversible, EC 1.2.1.11
   4-Phospho-L-aspartate + H+ + Nicotinamide adenine dinucleotide phosphate - reduced => L-Aspartate 4-semialdehyde + Nicotinamide adenine dinucleotide phosphate + Phosphate  (cytosol)
   Genes: WP_011280788.1

Subsystem: Alanine and Aspartate Metabolism